Pathway: Riboflavin metabolism - Anoplopoma fimbria (sablefish)
KEGG pathway afb00740
Organism: Anoplopoma fimbria (sablefish) (Eukaryotes > Animals > Fishes > other Teleostei)
Projected from a reference pathway through KEGG orthologs, so not all of it need apply to this organism.
Class: Metabolism > Metabolism of cofactors and vitamins

## Reactions
* Riboflavin => FMN. ATP + Riboflavin <=> ADP + FMN (R00549, EC 2.7.1.26). Catalysed by riboflavin kinase: rfk (129101337).
* FMN => FAD. ATP + FMN <=> Diphosphate + FAD (R00161, EC 2.7.7.2). Catalysed by FAD synthetase: flad1 (129109668).
* FMN => Riboflavin. FMN + H2O <=> Riboflavin + Orthophosphate (R00548, EC 3.1.3.2). Catalysed by tartrate-resistant acid phosphatase type 5: acp5a (129095449), acp5b (129110420); low molecular weight phosphotyrosine protein phosphatase: acp1 (129107173); lysosomal acid phosphatase: acp2 (129111729).
* Riboflavin => Reduced riboflavin. Reduced riboflavin + NADP+ <=> Riboflavin + NADPH + H+ (R05707, EC 1.5.1.30). Catalysed by biliverdin reductase / flavin reductase: blvrb (129090654).
* FAD => FMN. FAD + H2O <=> AMP + FMN (R00160, EC 3.6.1.9). Catalysed by ectonucleotide pyrophosphatase/phosphodiesterase family member 1/3: 129096844, enpp1 (129107143).
* FAD => FADH2. FAD + NADPH + H+ <=> FADH2 + NADP+ (R09520, EC 1.5.1.30). Catalysed by biliverdin reductase / flavin reductase: blvrb.
